Glycine biosynthesis in Mycobacterium uberis

Class: Amino-acid biosynthesis. Proteins placed by automatic annotation (unreviewed entries).

Sub-pathway: glycine from L-serine
Step 1 of 1: glycine hydroxymethyltransferase (EC 2.1.2.1). Genes: glyA (MUBE_13845, A0A3E1HD11)
  (6R)-5,10-methylene-5,6,7,8-tetrahydrofolate + glycine + H2O = (6S)-5,6,7,8-tetrahydrofolate + L-serine [RHEA:15481]
